A KEGG organism pathway
Organism: Treponema phagedenis (Prokaryotes > Bacteria > Spirochaetota > Treponema)
Genes are placed on KEGG's reference pathway by orthology. The organism may not use every step.

Reactions:
- D-Glucose 1-phosphate => dTDP-glucose. dTTP + D-Glucose 1-phosphate <=> Diphosphate + dTDP-glucose (R02328, EC 2.7.7.24). Catalysed by glucose-1-phosphate thymidylyltransferase: rfbA (FUT81_06785).
- dTDP-glucose => dTDP-4-oxo-6-deoxy-D-glucose. dTDP-glucose <=> dTDP-4-oxo-6-deoxy-D-glucose + H2O (R06513, EC 4.2.1.46). Catalysed by dTDP-glucose 4,6-dehydratase: rfbB (FUT81_06770).

This pathway is Acarbose and validamycin biosynthesis - Treponema phagedenis.
KEGG pathway tphg00525
Class: Metabolism > Biosynthesis of other secondary metabolites
